# Lipid metabolism > galactolipid and sulfolipid biosynthesis > plastidial UDP-glucose pyrophosphorylase

Organism: Digitaria exilis
Source: MapMan bin assignment (PLAZA 5.0)

Genes assigned to this bin (2):
- Dexi3A01G0021320
- Dexi3B01G0021890

Identifier: 5.3.5
Parent bin: Lipid metabolism > galactolipid and sulfolipid biosynthesis
